FAD biosynthesis in Usitatibacter rugosus

Class: Cofactor biosynthesis. Proteins placed by automatic annotation (unreviewed entries).

Sub-pathway: FAD from FMN
Step 1 of 1: FAD synthase (EC 2.7.7.2); riboflavin kinase (EC 2.7.1.26). Genes: ribF (DSM104443_03717, A0A6M4GZE2)
  FMN + ATP + H(+) = FAD + diphosphate [RHEA:17237]
  riboflavin + ATP = FMN + ADP + H(+) [RHEA:14357]
